Folate biosynthesis in Gulosibacter hominis
Subsystem of 2770504.3 (emmamglass/ProbioticsAndWomensHealth), a genome-scale metabolic model of Gulosibacter hominis. It holds 12 reactions and 12 genes.
The model file names no subsystems; reactions are grouped by the subsystem or pathway that their identifiers have in BiGG, VMH, KEGG or MetaCyc, so a group may be only a fragment of its pathway.
Gene identifiers with a prefix, such as tam:Theam_0231, appear to be sequence matches in KEGG and can belong to other species.

reaction | equation | compartment | EC | gene rule | PMID
rxn00302_c: Gtp 8,9-Hydrolase | H2O + GTP → Formamidopyrimidine nucleoside triphosphate + H+ | cytosol | 3.5.4.16 | tam:Theam_0231 or myl:C3E77_12110 | -
rxn03419_c: Formamidopyrimidine Nucleoside Triphosphate Amidohydrolase | H2O + Formamidopyrimidine nucleoside triphosphate ⇌ 2,5-Diaminopyrimidine nucleoside triphosphate + Formate + H+ | cytosol | 3.5.4.16 | tam:Theam_0231 or myl:C3E77_12110 | -
rxn03421_c: 2,5-Diaminopyrimidine Nucleoside Triphosphate Mutase | 2,5-Diaminopyrimidine nucleoside triphosphate ⇌ 2,5-Diamino-6-(5'-triphosphoryl-3',4'-trihydroxy-2'-oxopentyl)- amino-4-oxopyrimidine | cytosol | 3.5.4.16 | tam:Theam_0231 or myl:C3E77_12110 | -
rxn03174_c: 2-Amino-4-Hydroxy-6-(Erythro-1,2,3-Trihydroxypropyl) Dihydropteridine Triphosphate Hydrolase | 2,5-Diamino-6-(5'-triphosphoryl-3',4'-trihydroxy-2'-oxopentyl)- amino-4-oxopyrimidine → 7,8-Dihydroneopterin 3'-triphosphate + H2O | cytosol | 3.5.4.16 | tam:Theam_0231 or myl:C3E77_12110 | -
rxn20499_c: Aminodeoxychorismate Synthase | L-Glutamine + Chorismate ⇌ L-Glutamate + ADC | cytosol | 2.6.1.85 | car:cauri_2255 or rha:RHA1_ro06665 or ach:Achl_3635 or fsl:EJO69_10795 | -
rxn19488_c: 7,8-dihydrofolate synthetase | ATP + L-Glutamate + Dihydropteroate → Dihydrofolate + ADP + Phosphate + H+ | cytosol | 6.3.2.12, 6.3.2.17 | mvd:AWU67_05700 | -
rxn19071_c: Aminodeoxychorismate Lyase | ADC → ABEE + Pyruvate + H+ | cytosol | 4.1.3.38 | agg:C1N71_06190 | -
rxn30380_c: (2-amino-4-hydroxy-7,8-dihydropteridin-6-yl)methyl-diphosphate:4-aminobenzoate 2-amino-4-hydroxydihydropteridine-6-methenyltransferase | 2-Amino-4-hydroxy-6-hydroxymethyl-7-8-dihydropteridinediphosphate + ABEE → Dihydropteroate + PPi | cytosol | 2.5.1.15 | gry:D7I44_05970 | -
rxn30369_c: 2-Amino-4-hydroxy-6-hydroxymethyl-7,8-dihydropteridine:4- | 6-hydroxymethyl dihydropterin + ABEE ⇌ H2O + Dihydropteroate | cytosol | 2.5.1.15 | gry:D7I44_05970 | -
rxn24829_c: Molybdenum Cofactor Biosynthesis Protein 1 | H2O + GTP → 8-amino-2,12,12-trihydroxy-4,4a,5a,6,9,10,11,11a,12,12a-decahydro-[1,3,2]dioxaphosphinino[4',5':5,6]pyrano[3,2-g]pteridine 2-oxide + PPi + H+ | cytosol | 4.1.99.18 | mtuh:I917_06110 or gez:FE251_01565 | -
rxn30368_c: Dihydroneopterin Aldolase | Dihydroneopterin ⇌ Glycolaldehyde + 6-hydroxymethyl dihydropterin | cytosol | 4.1.2.25 | hea:HL652_00690 | -
rxn30396_c: 2-amino-4-hydroxy-6-hydroxymethyldihydropteridine diphosphokinase | ATP + 6-hydroxymethyl dihydropterin ⇌ AMP + 2 H+ + 2-Amino-4-hydroxy-6-hydroxymethyl-7-8-dihydropteridinediphosphate | cytosol | 2.7.6.3 | hea:HL652_00690 | -

Genes: agg:C1N71_06190, gry:D7I44_05970, tam:Theam_0231, myl:C3E77_12110, mvd:AWU67_05700, car:cauri_2255, rha:RHA1_ro06665, ach:Achl_3635, fsl:EJO69_10795, mtuh:I917_06110, gez:FE251_01565, hea:HL652_00690